Pathway: Aminobenzoate degradation - Microvirga ossetica
KEGG pathway moc00627
Organism: Microvirga ossetica (Prokaryotes > Bacteria > Alphaproteobacteria > Microvirga)
The steps and any description are KEGG's general ones. This genome's genes are matched to them by orthology.
Class: Metabolism > Xenobiotics biodegradation and metabolism

Reactions:
* Anthranilate => Anthraniloyl-CoA. ATP + Anthranilate + CoA <=> AMP + Diphosphate + Anthraniloyl-CoA (R00982, EC 6.2.1.32). Catalysed by 2-aminobenzoate-CoA ligase: BB934_20020.
* Anthraniloyl-CoA => 2-Amino-5-oxocyclohex-1-enecarbonyl-CoA. Anthraniloyl-CoA + Oxygen + 2 NADH + 2 H+ <=> 2-Amino-5-oxocyclohex-1-enecarbonyl-CoA + H2O + 2 NAD+ (R03998, EC 1.14.13.40). Catalysed by anthraniloyl-CoA monooxygenase: BB934_20025.
* Anthraniloyl-CoA => 2-Amino-5-oxocyclohex-1-enecarbonyl-CoA. Anthraniloyl-CoA + Oxygen + 2 NADPH + 2 H+ <=> 2-Amino-5-oxocyclohex-1-enecarbonyl-CoA + H2O + 2 NADP+ (R03999, EC 1.14.13.40). Catalysed by anthraniloyl-CoA monooxygenase: BB934_20025.
* Benzoyl phosphate => Benzoate. Benzoyl phosphate + H2O <=> Benzoate + Orthophosphate (R01421, EC 3.6.1.7). Catalysed by acylphosphatase: BB934_21160.
* 4-Hydroxy-3-methoxy-benzaldehyde => Vanillate. 4-Hydroxy-3-methoxy-benzaldehyde + NAD+ + H2O <=> Vanillate + NADH + H+ (R05699, EC 1.2.1.67). Catalysed by vanillin dehydrogenase: BB934_00370.
* Vanillate => 3,4-Dihydroxybenzoate. Vanillate + Oxygen + NADH + H+ <=> 3,4-Dihydroxybenzoate + NAD+ + H2O + Formaldehyde (R05274, EC 1.14.13.82). Catalysed by vanillate monooxygenase: BB934_00220; vanillate monooxygenase ferredoxin subunit: BB934_00215.
* 3,4-Dihydroxybenzoate => 4-Carboxy-2-hydroxymuconate semialdehyde. 3,4-Dihydroxybenzoate + Oxygen <=> 4-Carboxy-2-hydroxymuconate semialdehyde (R01632, EC 1.13.11.8). Catalysed by protocatechuate 4,5-dioxygenase, beta chain: BB934_00240.
* Nitrobenzene => Catechol. Nitrobenzene + Oxygen + NADH + H+ <=> Catechol + Nitrite + NAD+ (R07706, EC 1.14.12.23). Catalysed by naphthalene 1,2-dioxygenase ferredoxin reductase component: BB934_42075.
* Crotonoyl-CoA => (S)-3-Hydroxybutanoyl-CoA. (S)-3-Hydroxybutanoyl-CoA <=> Crotonoyl-CoA + H2O (R03026, EC 4.2.1.17). Catalysed by enoyl-CoA hydratase: BB934_11470.
* Benzamide => Benzoate. Benzamide + H2O <=> Benzoate + Ammonia (R05590, EC 3.5.1.4). Catalysed by amidase: BB934_28740, BB934_10580, BB934_29025, BB934_03390.
* 3-O-Methylgallate => 2-Pyrone-4,6-dicarboxylate. 3-O-Methylgallate + Oxygen <=> 2-Pyrone-4,6-dicarboxylate + Methanol (R04280, EC 1.13.11.8). Catalysed by protocatechuate 4,5-dioxygenase, beta chain: BB934_00240.
* 2-Pyrone-4,6-dicarboxylate => (1E)-4-Oxobut-1-ene-1,2,4-tricarboxylate. 2-Pyrone-4,6-dicarboxylate + H2O <=> (1E)-4-Oxobut-1-ene-1,2,4-tricarboxylate (R04277, EC 3.1.1.57). Catalysed by 2-pyrone-4,6-dicarboxylate lactonase: BB934_00255.
* Gallate => (1E)-4-Oxobut-1-ene-1,2,4-tricarboxylate. Gallate + Oxygen <=> (1E)-4-Oxobut-1-ene-1,2,4-tricarboxylate (R09565, EC 1.13.11.8). Catalysed by protocatechuate 4,5-dioxygenase, beta chain: BB934_00240.
* 3-O-Methylgallate => 4-Carboxy-2-hydroxy-6-methoxy-6-oxohexa-2,4-dienoate. 3-O-Methylgallate + Oxygen <=> 4-Carboxy-2-hydroxy-6-methoxy-6-oxohexa-2,4-dienoate (R09272, EC 1.13.11.8). Catalysed by protocatechuate 4,5-dioxygenase, beta chain: BB934_00240.
